Pathway: Glycosphingolipid biosynthesis - globo and isoglobo series - Schizosaccharomyces osmophilus (fission yeast)
KEGG pathway som00603
Organism: Schizosaccharomyces osmophilus (fission yeast) (Eukaryotes > Fungi > Ascomycetes > Schizosaccharomycetes)
Genes are placed on KEGG's reference pathway by orthology. The organism may not use every step.
Only part of this genome's gene assignments is listed here.
Class: Metabolism > Glycan biosynthesis and metabolism

## Reactions
* Globotriaosylceramide => Lactosylceramide. H2O + Globotriaosylceramide <=> D-Galactose + Lactosylceramide (R05961, EC 3.2.1.22). Catalysed by alpha-galactosidase: mel1 (SOMG_00081).
